# O-Antigen nucleotide sugar biosynthesis - Mucilaginibacter celer
KEGG pathway muh00541
Organism: Mucilaginibacter celer (Prokaryotes > Bacteria > Bacteroidota > Mucilaginibacter)
Derived from the reference map by orthology, which does not show that the pathway is active here.
Class: Metabolism > Glycan biosynthesis and metabolism

The O-antigen is a repetitive glycan polymer with a repeat unit of two to six sugar residues, and comprises the outermost and immunogenic domain of the lipopolysaccharide (map00540). Most of the sugar residues are derived from nucleotide sugars and the genes for their biosynthesis seem to be well conserved among Gram-negative bacterial species. They include UDP-sugars synthesized from Glc-1P via UDP-Glc or from GlcNAc-1P via UDP-GlcNAc, GDP-sugars synthesized from Fru-6P via GDP-Man, and dTDP-sugars and CDP-sugars synthesized from Glc-1P via dTDP-Glc and CDP-Glc, respectively. CMP-sugars are also synthesized from UDP-GlcNAc. The O-antigen nucleotide sugar biosynthesis genes often form gene clusters with glycosyltransferase genes and other processing genes such as for translocation and polymerization.

dTDP-L-Rha biosynthesis, Glc-1P => dTDP-L-Rha (module M00793, complete in this genome):
1. D-Glucose 1-phosphate => dTDP-glucose. dTTP + D-Glucose 1-phosphate <=> Diphosphate + dTDP-glucose (R02328, EC 2.7.7.24). Catalysed by glucose-1-phosphate thymidylyltransferase: rfbA (HYN43_018085).
2. dTDP-glucose => dTDP-4-oxo-6-deoxy-D-glucose. dTDP-glucose <=> dTDP-4-oxo-6-deoxy-D-glucose + H2O (R06513, EC 4.2.1.46). Catalysed by dTDP-glucose 4,6-dehydratase: HYN43_008025, HYN43_030015, rfbB (HYN43_030025).
3. dTDP-4-oxo-6-deoxy-D-glucose <=> dTDP-4-dehydro-beta-L-rhamnose (R06514, EC 5.1.3.13). Catalysed by dTDP-4-dehydrorhamnose 3,5-epimerase: rfbC (HYN43_018105).
4. dTDP-4-dehydro-beta-L-rhamnose => dTDP-L-rhamnose. dTDP-L-rhamnose + NADP+ <=> dTDP-4-dehydro-beta-L-rhamnose + NADPH + H+ (R02777, EC 1.1.1.133). Catalysed by dTDP-4-dehydrorhamnose reductase: rfbD (HYN43_018100).

UDP-GalNAcA biosynthesis, UDP-GlcNAc => UDP-GalNAcA (module M01036, complete in this genome):
1. UDP-N-acetyl-alpha-D-glucosamine => UDP-N-acetyl-2-amino-2-deoxy-D-glucuronate. UDP-N-acetyl-alpha-D-glucosamine + 2 NAD+ + H2O <=> UDP-N-acetyl-2-amino-2-deoxy-D-glucuronate + 2 NADH + 2 H+ (R00421, EC 1.1.1.136). Catalysed by UDP-N-acetyl-D-glucosamine/UDP-N-acetyl-D-galactosamine dehydrogenase: HYN43_025470, HYN43_009745.
2. UDP-N-acetyl-2-amino-2-deoxy-D-glucuronate <=> UDP-N-acetyl-D-galactosaminuronic acid (R08706, EC 5.1.3.45). Catalysed by UDP-N-acetylglucosamine/UDP-N-acetyl-alpha-D-glucosaminouronate 4-epimerase: HYN43_025475.
3. From the substrate of step 1: UDP-N-acetyl-alpha-D-glucosamine <=> UDP-N-acetyl-D-galactosamine (R00418, EC 5.1.3.7). Catalysed by UDP-N-acetylglucosamine/UDP-N-acetyl-alpha-D-glucosaminouronate 4-epimerase: HYN43_025475.
4. UDP-N-acetyl-D-galactosamine => UDP-N-acetyl-D-galactosaminuronic acid. UDP-N-acetyl-D-galactosamine + 2 NAD+ + H2O <=> UDP-N-acetyl-D-galactosaminuronic acid + 2 NADH + 2 H+ (R06894, EC 1.1.1.-). Catalysed by UDP-N-acetyl-D-glucosamine/UDP-N-acetyl-D-galactosamine dehydrogenase: HYN43_025470, HYN43_009745.

GDP-L-Fuc biosynthesis, GDP-Man => GDP-L-Fuc (module M01016, complete in this genome):
1. GDP-mannose => GDP-4-dehydro-6-deoxy-D-mannose. GDP-mannose <=> GDP-4-dehydro-6-deoxy-D-mannose + H2O (R00888, EC 4.2.1.47). Catalysed by GDPmannose 4,6-dehydratase: gmd (HYN43_018115), gmd (HYN43_020255).
2. GDP-4-dehydro-6-deoxy-D-mannose => GDP-L-fucose. GDP-L-fucose + NADP+ <=> GDP-4-dehydro-6-deoxy-D-mannose + NADPH + H+ (R05692, EC 1.1.1.271). Catalysed by GDP-L-fucose synthase: HYN43_018110.

CDP-Abe biosynthesis, Glc-1P => CDP-Abe (module M01030, partly present):
1. D-Glucose 1-phosphate <=> CDP-glucose. CTP + D-Glucose 1-phosphate <=> Diphosphate + CDP-glucose (R00956, EC 2.7.7.33). Catalysed by glucose-1-phosphate cytidylyltransferase: rfbF (HYN43_018235).
2. CDP-glucose => CDP-4-dehydro-6-deoxy-D-glucose. CDP-glucose <=> CDP-4-dehydro-6-deoxy-D-glucose + H2O (R02426, EC 4.2.1.45). Catalysed by CDP-glucose 4,6-dehydratase: rfbG (HYN43_018230).
3. CDP-4-dehydro-6-deoxy-D-glucose => CDP-4-dehydro-3,6-dideoxy-D-glucose. CDP-4-dehydro-3,6-dideoxy-D-glucose + NAD+ + H2O <=> CDP-4-dehydro-6-deoxy-D-glucose + NADH + H+ (R03391, EC 1.17.1.1). Catalysed by CDP-4-dehydro-6-deoxyglucose reductase, E1: rfbH (HYN43_018225). Alternatively: CDP-4-dehydro-3,6-dideoxy-D-glucose + NADP+ + H2O <=> CDP-4-dehydro-6-deoxy-D-glucose + NADPH + H+ (R03392, EC 1.17.1.1). Catalysed by CDP-4-dehydro-6-deoxyglucose reductase, E1: rfbH.
4. CDP-4-dehydro-3,6-dideoxy-D-glucose => CDP-abequose. Reaction R08711. No gene is listed for this step.

Further reactions:
* UDP-glucose => UDP-glucuronate. UDP-glucose + H2O + 2 NAD+ <=> UDP-glucuronate + 2 NADH + 2 H+ (R00286, EC 1.1.1.22). Catalysed by UDPglucose 6-dehydrogenase: HYN43_008125, HYN43_030010.
* D-Mannose 1-phosphate <=> GDP-mannose. GTP + D-Mannose 1-phosphate <=> Diphosphate + GDP-mannose (R00885, EC 2.7.7.13). Catalysed by mannose-1-phosphate guanylyltransferase: HYN43_012125.

Other genes on the map:
* galE (HYN43_030020): UDP-glucose 4-epimerase GalE [K01784; EC 5.1.3.2]
* HYN43_021605: NAD-dependent epimerase/dehydratase family protein [K01784; EC 5.1.3.2]
* HYN43_001295: mannose-6-phosphate isomerase [K01809; EC 5.3.1.8]
* glmM (HYN43_006835): phosphoglucosamine mutase [K01840; EC 5.4.2.8]

Compounds on the reference map, across all species:
UDP-glucose; UDP-N-acetyl-alpha-D-glucosamine; UDP-alpha-D-galactose; D-Fructose 6-phosphate; GDP-mannose; D-Glucose 1-phosphate; CMP-N-acetylneuraminate; UDP-glucuronate; UDP-N-acetyl-D-galactosamine; N-Acetylneuraminate; D-Mannose 6-phosphate; GDP-L-fucose; CDP-glucose; UDP-D-galacturonate; D-Mannose 1-phosphate; N-Acetyl-D-mannosamine; dTDP-4-dehydro-beta-L-rhamnose; dTDP-glucose; UDP-N-acetyl-D-mannosamine; CDP-4-dehydro-6-deoxy-D-glucose; GDP-4-dehydro-6-deoxy-D-mannose; CDP-abequose; UDP-L-iduronate; GDP-6-deoxy-D-talose; GDP-6-deoxy-D-mannose; dTDP-6-deoxy-beta-L-talose; dTDP-L-rhamnose; CDP-3,6-dideoxy-D-glucose; CDP-3,6-dideoxy-D-mannose; UDP-alpha-D-galactofuranose; dTDP-4-amino-4,6-dideoxy-D-glucose; CDP-4-dehydro-3,6-dideoxy-D-glucose; dTDP-4-amino-4,6-dideoxy-D-galactose; N-Acetyl-alpha-D-glucosamine 1-phosphate; UDP-N-acetyl-2-amino-2-deoxy-D-glucuronate; UDP-2-acetamido-4-dehydro-2,6-dideoxyglucose; UDP-2-acetamido-4-amino-2,4,6-trideoxy-alpha-D-glucose; dTDP-4-acetamido-4,6-dideoxy-D-glucose; UDP-N-acetyl-D-mannosaminouronate; dTDP-D-fucose; dTDP-4-oxo-6-deoxy-D-glucose; dTDP-3-oxo-6-deoxy-D-glucose; dTDP-3-amino-3,6-dideoxy-D-glucose; UDP-N-acetyl-D-galactosaminuronic acid; CDP-4-dehydro-3,6-dideoxy-D-glucose epimer; CDP-ascarylose; UDP-2,3-diacetamido-2,3-dideoxy-alpha-D-glucuronate; UDP-2,3-diacetamido-2,3-dideoxy-alpha-D-mannuronate; UDP-2-acetamido-2,6-dideoxy-beta-L-arabino-hexos-4-ulose; dTDP-3-amino-3,6-dideoxy-alpha-D-galactopyranose; dTDP-3-dehydro-6-deoxy-alpha-D-galactopyranose; UDP-4-amino-4,6-dideoxy-N-acetyl-beta-L-altrosamine; UDP-2,4-bis(acetamido)-2,4,6-trideoxy-beta-L-altropyranose; 2,4-Bis(acetamido)-2,4,6-trideoxy-beta-L-altropyranose; Pseudaminic acid; CMP-pseudaminic acid; dTDP-3-acetamido-3,6-dideoxy-alpha-D-galactopyranose; UDP-2-acetamido-3-amino-2,3-dideoxy-alpha-D-glucuronate; UDP-2-acetamido-2-deoxy-alpha-D-ribo-hex-3-uluronate; dTDP-4-acetamido-4,6-dideoxy-alpha-D-galactose; GDP-4-dehydro-3,6-dideoxy-alpha-D-mannose; GDP-beta-L-colitose; GDP-4-amino-4,6-dideoxy-alpha-D-mannose; GDP-4-acetamido-4,6-dideoxy-alpha-D-mannose; dTDP-alpha-D-fucofuranose; UDP-2-acetamido-2,6-dideoxy-beta-L-talose; UDP-2-acetamido-2,6-dideoxy-beta-L-lyxo-4-hexulose; UDP-N-acetyl-beta-L-fucosamine; UDP-2-acetamido-2-deoxy-alpha-D-galacturonamide; UDP-2,3-dideoxy-2-acetamido-3-acetamidino-alpha-D-mannuronic acid; UDP-2-acetamido-4-(D-alanylamino)-2,4,6-trideoxy-alpha-D-glucopyranose; UDP-2-acetamido-4-(D-alanylamino)-2,4,6-trideoxy-alpha-D-mannopyranose; 2-Acetamido-4-(D-alanylamino)-2,4,6-trideoxy-D-mannopyranose; 5-N-Acetyl-7-N-(D-alanyl)-legionaminic acid; CMP-5-N-acetyl-7-N-(D-alanyl)-legionaminic acid; UDP-2,4-diacetamido-2,4,6-trideoxy-beta-L-idose; UDP-2,4-diacetamido-2,4,6-trideoxy-beta-L-gulose; 2,4-Diacetamido-2,4,6-trideoxy-beta-L-gulose; 5,7-Diacetamido-3,5,7,9-tetradeoxy-L-glycero-D-galacto-non-2-ulosonic acid; CMP-5,7-diacetamido-3,5,7,9-tetradeoxy-L-glycero-D-galacto-non-2-ulosonic acid; dTDP-3-acetamido-3,6-dideoxy-alpha-D-glucose; UDP-2-acetamido-2,6-dideoxy-beta-L-mannose; UDP-2-acetamido-2,6-dideoxy-beta-L-glucose; UDP-2-acetamido-2,6-dideoxy-alpha-D-galactose; UDP-2-acetamido-2,6-dideoxy-alpha-D-glucose; UDP-2,6-dideoxy-2-acetamidino-beta-L-galactose; UDP-4-amino-4,6-dideoxy-N-acetyl-beta-L-idosamine; GDP-N-formyl-alpha-D-perosamine; UDP-2-acetamido-4-amino-2,4,6-trideoxy-D-galactose; UDP-2-acetamido-2-deoxy-L-altruronic acid

Modules complete in this genome:
* CMP-KDO biosynthesis, ribulose-5P => CMP-KDO (M00063)
* dTDP-L-Rha biosynthesis, Glc-1P => dTDP-L-Rha (M00793)
* GDP-L-Fuc biosynthesis, GDP-Man => GDP-L-Fuc (M01016)
* UDP-GalNAcA biosynthesis, UDP-GlcNAc => UDP-GalNAcA (M01036)

Related pathways:
* Amino sugar and nucleotide sugar metabolism
